One subsystem of KBase model GCF_000385565.1, a genome-scale metabolic model of Archaeoglobus sulfaticallidus PM70-1: 28 reactions and 21 genes.
The model file names no subsystems; reactions are grouped by the subsystem or pathway that their identifiers have in BiGG, VMH, KEGG or MetaCyc, so a group may be only a fragment of its pathway.

reaction | equation | compartment | EC | gene rule | PMID
ATP:adenylylsulfate 3'-phosphotransferase | ATP + APS <=> ADP + 3-phosphoadenylylsulfate + H+ | cytosol | 2.7.1.25 | cysC | -
ATP:AMP phosphotransferase | ATP + AMP + H+ <=> 2 ADP | cytosol | 2.7.4.3 | ASULF_RS03525 | -
1-(5-Phospho-D-ribosyl)-5-amino-4-imidazolecarboxylate carboxy-lyase | H+ + 5'-Phosphoribosyl-4-carboxy-5-aminoimidazole => CO2 + AIR | cytosol | 4.1.1.21 | ASULF_RS10545 or ASULF_RS10545 | -
2-(Formamido)-N1-(5-phosphoribosyl)acetamidine cyclo-ligase (ADP-forming) | ATP + 5'-Phosphoribosylformylglycinamidine <=> ADP + Phosphate + H+ + AIR | cytosol | 6.3.3.1 | purM | -
rxn04457 | 5-Hydroxy-2-oxo-4-ureido-2,5-dihydro-1H-imidazole-5-carboxylate => CO2 + (R)-Allantoin | cytosol | - | - | -
5-phosphoribosylamine:diphosphate phospho-alpha-D-ribosyltransferase (glutamate-amidating) | H2O + L-Glutamine + PRPP => PPi + L-Glutamate + H+ + 5-Phosphoribosylamine | cytosol | 2.4.2.14 | purF | -
5-Phospho-D-ribosylamine:glycine ligase (ADP-forming) | ATP + Glycine + 5-Phosphoribosylamine => ADP + Phosphate + H+ + GAR | cytosol | 6.3.4.13 | purD | -
ATP:GDP phosphotransferase | ATP + GDP <=> ADP + GTP | cytosol | 2.7.4.6 | ndk | -
IMP:L-aspartate ligase (GDP-forming) | GTP + L-Aspartate + IMP => Phosphate + GDP + 2 H+ + Adenylosuccinate | cytosol | 6.3.4.4 | ASULF_RS04665 | -
N6-(1,2-dicarboxyethyl)AMP AMP-lyase (fumarate-forming) | Adenylosuccinate <=> AMP + Fumarate | cytosol | 4.3.2.2 | purB | -
1-(5'-Phosphoribosyl)-5-amino-4-(N-succinocarboxamide)-imidazole AMP-lyase | SAICAR <=> H+ + Fumarate + AICAR | cytosol | 4.3.2.2 | purB | -
10-Formyltetrahydrofolate:5'-phosphoribosyl-5-amino-4-imidazolecarboxamide formyltransferase | 10-Formyltetrahydrofolate + AICAR <=> Tetrahydrofolate + FAICAR | cytosol | 2.1.2.3 | ASULF_RS03855 | -
IMP 1,2-hydrolase (decyclizing) | H2O + IMP <=> FAICAR | cytosol | 2.1.2.3, 3.5.4.10 | ASULF_RS03855 or (ASULF_RS02070 and ASULF_RS01700) | -
GMP:diphosphate 5-phospho-alpha-D-ribosyltransferase | PRPP + Guanine => PPi + H+ + GMP | cytosol | 2.4.2.22, 2.4.2.7, 2.4.2.8 | ASULF_RS10230 and ASULF_RS02170 and ASULF_RS03615 | -
ATP:GMP phosphotransferase | ATP + H+ + GMP => ADP + GDP | cytosol | 2.7.4.8 | - | -
1-(5-Phosphoribosyl)-5-amino-4-carboxyimidazole:L-aspartate ligase (ADP-forming) | ATP + L-Aspartate + 5'-Phosphoribosyl-4-carboxy-5-aminoimidazole => ADP + Phosphate + H+ + SAICAR | cytosol | 6.3.2.6 | purC | -
XMP:pyrophosphate phosphoribosyltransferase | PRPP + XAN => PPi + H+ + XMP | cytosol | 2.4.2.22, 2.4.2.8 | ASULF_RS10230 and ASULF_RS02170 and ASULF_RS03615 | -
Xanthosine-5'-phosphate:L-glutamine amido-ligase (AMP-forming) | H2O + ATP + L-Glutamine + XMP => PPi + AMP + L-Glutamate + 3 H+ + GMP | cytosol | 6.3.5.2 | - | -
ATP:IDP phosphotransferase | ATP + IDP <=> ADP + ITP | cytosol | 2.7.4.6 | ndk | -
ATP:dGDP phosphotransferase | ATP + dGDP <=> ADP + dGTP | cytosol | 2.7.4.6 | ndk | -
ADPribose ribophosphohydrolase | H2O + ADPribose => AMP + 2 H+ + ribose-5-phosphate | cytosol | 3.6.1.-, 3.6.1.13, 3.6.1.21 | ASULF_RS01140 | -
ATP diphosphate-lyase (cyclizing; 3',5'-cyclic-AMP-forming) | ATP => PPi + H+ + cAMP | cytosol | 4.6.1.1 | cyaB or cyaB | -
ATP:dAMP phosphotransferase | ATP + H+ + dAMP <=> ADP + dADP | cytosol | 2.7.4.11, 2.7.4.3 | ASULF_RS03525 | -
ATP:dADP phosphotransferase | ATP + dADP <=> ADP + dATP | cytosol | 2.7.4.6 | ndk | -
5'-Phosphoribosylformylglycinamide:L-glutamine amido-ligase (ADP-forming) | H2O + ATP + L-Glutamine + N-Formyl-GAR => ADP + Phosphate + L-Glutamate + H+ + 5'-Phosphoribosylformylglycinamidine | cytosol | 6.3.5.3 | purQ and purS and purL | -
2'-Deoxyadenosine 5'-triphosphate:oxydized-thioredoxin 2'-oxidoreductase | ATP + trdrd => H2O + dATP + trdox | cytosol | 1.17.4.2 | - | -
2'-Deoxyguanosine 5'-triphosphate:oxydized-thioredoxin 2'-oxidoreductase | GTP + trdrd => H2O + dGTP + trdox | cytosol | 1.17.4.2 | - | -
IMP:NAD+ oxidoreductase | H2O + NAD + IMP => NADH + H+ + XMP | cytosol | 1.1.1.205 | - | -

Genes: purB, cysC, ASULF_RS03525, ASULF_RS10545, purF, ndk, ASULF_RS04665, ASULF_RS10230, ASULF_RS02170, ASULF_RS03615, purC, ASULF_RS03855, ASULF_RS02070, ASULF_RS01700, ASULF_RS01140, purD, cyaB, purM, purQ, purS, purL

Subsystem: Purine metabolism